Polypeptide chain elongation in Tessaracoccus flavescens

Class: Protein biosynthesis. Proteins placed by automatic annotation (unreviewed entries).

Other members. Genes: efp (BW733_16420, A0A1Q2D1E1)
